Peptidyl-diphthamide biosynthesis in Gossypium klotzschianum

Class: Protein modification. Proteins placed by automatic annotation (unreviewed entries).

Member: 2-(3-amino-3-carboxypropyl)histidine synthase (EC 2.5.1.108). Genes: Goklo_017106 (A0A7J8UGD8)
  L-histidyl-[translation elongation factor 2] + S-adenosyl-L-methionine = 2-[(3S)-amino-3-carboxypropyl]-L-histidyl-[translation elongation factor 2] + S-methyl-5'-thioadenosine + H(+) [RHEA:36783]
